A6JU62
Organism: Rattus norvegicus (translated from human by orthology)
Identifier: A6JU62

Regulation collected from pathway and interaction resources:
1. Signalling regulators without a cited paper, each activates A6JU62: Herpud1 [Wang]
2. Binding partners, no direction known: A0A8I6A9D5 [HPRD, SPIKE; PMID 15231747]; Cebpb [HPRD, Wang; PMID 15879117]